Organism: Gemmobacter megaterium. Proteins placed by automatic annotation (unreviewed entries).

Sub-pathway: (S)-dihydroorotate from bicarbonate
Step 1 of 3: carbamoyl-phosphate synthase (glutamine-hydrolyzing) (EC 6.3.5.5); glutaminase (EC 3.5.1.2). Genes: carA (SAMN05421774_101767, A0A1N7KYG4)
  hydrogencarbonate + L-glutamine + 2 ATP + H2O = carbamoyl phosphate + L-glutamate + 2 ADP + phosphate + 2 H(+) [RHEA:18633]
  L-glutamine + H2O = L-glutamate + NH4(+) [RHEA:15889]
Step 1 of 3: carbamoyl-phosphate synthase (glutamine-hydrolyzing) (EC 6.3.5.5); carbamoyl-phosphate synthase (ammonia) (EC 6.3.4.16). Genes: carB (SAMN05421774_102228, A0A1N7LWV9)
  hydrogencarbonate + L-glutamine + 2 ATP + H2O = carbamoyl phosphate + L-glutamate + 2 ADP + phosphate + 2 H(+) [RHEA:18633]
  hydrogencarbonate + NH4(+) + 2 ATP = carbamoyl phosphate + 2 ADP + phosphate + 2 H(+) [RHEA:18029]
Step 2 of 3: aspartate carbamoyltransferase (EC 2.1.3.2). Genes: pyrB (SAMN05421774_10749, A0A1N7Q3M0)
  carbamoyl phosphate + L-aspartate = N-carbamoyl-L-aspartate + phosphate + H(+) [RHEA:20013]
Step 3 of 3: dihydroorotase (EC 3.5.2.3). Genes: pyrC (SAMN05421774_101200, A0A1N7K3H6)
  (S)-dihydroorotate + H2O = N-carbamoyl-L-aspartate + H(+) [RHEA:24296]

Sub-pathway: orotate from (S)-dihydroorotate (quinone route)
Step 1 of 1: dihydroorotate dehydrogenase (quinone) (EC 1.3.5.2). Genes: pyrD (SAMN05421774_102317, A0A1N7M0Q2)
  (S)-dihydroorotate + a quinone = orotate + a quinol [RHEA:30187]

Sub-pathway: UMP from orotate
Step 1 of 2: orotate phosphoribosyltransferase (EC 2.4.2.10). Genes: pyrE (SAMN05421774_101734, A0A1N7KWV6)
  orotidine 5'-phosphate + diphosphate = orotate + 5-phospho-alpha-D-ribose 1-diphosphate [RHEA:10380]
Step 2 of 2: orotidine-5'-phosphate decarboxylase (EC 4.1.1.23). Genes: pyrF (SAMN05421774_10646, A0A1N7PQ89)
  orotidine 5'-phosphate + H(+) = UMP + CO2 [RHEA:11596]

Pathway: UMP biosynthesis via de novo pathway (pyrimidine metabolism) in Gemmobacter megaterium.
